One subsystem of EMBL GEMs Lactobacillus hokkaidonensis JCM 18461 LOOC260, a genome-scale metabolic model of Lactobacillus hokkaidonensis JCM 18461 LOOC260: 4 reactions and 4 genes.
The model file names no subsystems; reactions are grouped by the subsystem or pathway that their identifiers have in BiGG, VMH, KEGG or MetaCyc, so a group may be only a fragment of its pathway.

1. Adenylate kinase (Inorganic triphosphate), EC 2.7.4.3
   AMP + Inorganic triphosphate ⇌ ADP + Diphosphate  (cytosol)
   Genes: WP_041095175.1

2. CMP deaminase, EC 3.5.4.12
   CMP + H+ + H2O → Ammonium + UMP  (cytosol)
   Genes: WP_082232328.1

3. CTP synthase  NH3, EC 6.3.4.2
   ATP + Ammonium + UTP → ADP + CTP + 2 H+ + Phosphate  (cytosol)
   Genes: WP_041092555.1

4. 5-Methylcytosine aminohydrolase, EC 3.5.4.1
   H+ + H2O + 5-Methylcytosine ⇌ Ammonium + Thymine  (cytosol)
   Genes: WP_041094304.1

Genes: WP_041095175.1, WP_082232328.1, WP_041092555.1, WP_041094304.1

Subsystem: Nucleotide Metabolism